Folate biosynthesis - Staphylococcus schweitzeri
KEGG pathway ssh00790
Organism: Staphylococcus schweitzeri (Prokaryotes > Bacteria > Bacilli > Staphylococcus)
Projected from a reference pathway through KEGG orthologs, so not all of it need apply to this organism.
Class: Metabolism > Metabolism of cofactors and vitamins

Tetrahydrofolate biosynthesis, GTP => THF (module M00126, complete in this genome)
(1) GTP => Formamidopyrimidine nucleoside triphosphate. GTP + H2O <=> Formamidopyrimidine nucleoside triphosphate (R00428, EC 3.5.4.16). Catalysed by GTP cyclohydrolase IB: folE2 (NCTC13712_00518).
(2) Formamidopyrimidine nucleoside triphosphate => 2,5-Diaminopyrimidine nucleoside triphosphate. Formamidopyrimidine nucleoside triphosphate + H2O <=> 2,5-Diaminopyrimidine nucleoside triphosphate + Formate (R05046, EC 3.5.4.16). Catalysed by GTP cyclohydrolase IB: folE2.
(3) 2,5-Diaminopyrimidine nucleoside triphosphate <=> 2,5-Diamino-6-(5'-triphosphoryl-3',4'-trihydroxy-2'-oxopentyl)-amino-4-oxopyrimidine (R05048, EC 3.5.4.16). Catalysed by GTP cyclohydrolase IB: folE2.
(4) 2,5-Diamino-6-(5'-triphosphoryl-3',4'-trihydroxy-2'-oxopentyl)-amino-4-oxopyrimidine => 7,8-Dihydroneopterin 3'-triphosphate. 7,8-Dihydroneopterin 3'-triphosphate + H2O <=> 2,5-Diamino-6-(5'-triphosphoryl-3',4'-trihydroxy-2'-oxopentyl)-amino-4-oxopyrimidine (R04639, EC 3.5.4.16). Catalysed by GTP cyclohydrolase IB: folE2.
(5) 7,8-Dihydroneopterin 3'-triphosphate => Dihydroneopterin phosphate. Reaction R04638. No gene is listed for this step.
(6) Dihydroneopterin phosphate => 7,8-Dihydroneopterin. Reaction R04621. No gene is listed for this step.
* Alternative to steps 5-6: 7,8-Dihydroneopterin 3'-triphosphate => 7,8-Dihydroneopterin. 7,8-Dihydroneopterin 3'-triphosphate + 3 H2O <=> 7,8-Dihydroneopterin + 3 Orthophosphate (R04620, EC 3.1.3.1). Catalysed by alkaline phosphatase: phoB (NCTC13712_02581).
(7) 7,8-Dihydroneopterin => 6-(Hydroxymethyl)-7,8-dihydropterin. 7,8-Dihydroneopterin <=> Glycolaldehyde + 6-(Hydroxymethyl)-7,8-dihydropterin (R03504, EC 4.1.2.25). Catalysed by 7,8-dihydroneopterin aldolase/epimerase/oxygenase: folB (NCTC13712_00447).
(8) 6-(Hydroxymethyl)-7,8-dihydropterin => 6-Hydroxymethyl-7,8-dihydropterin diphosphate. ATP + 6-(Hydroxymethyl)-7,8-dihydropterin <=> AMP + 6-Hydroxymethyl-7,8-dihydropterin diphosphate (R03503, EC 2.7.6.3). Catalysed by 2-amino-4-hydroxy-6-hydroxymethyldihydropteridine diphosphokinase: folK (NCTC13712_00448).
(9) From the product of step 7: 6-(Hydroxymethyl)-7,8-dihydropterin => Dihydropteroate. 6-(Hydroxymethyl)-7,8-dihydropterin + 4-Aminobenzoate <=> Dihydropteroate + H2O (R03066, EC 2.5.1.15). Catalysed by dihydropteroate synthase: folP (NCTC13712_00446).
(10) From the product of step 8: 6-Hydroxymethyl-7,8-dihydropterin diphosphate => Dihydropteroate. 6-Hydroxymethyl-7,8-dihydropterin diphosphate + 4-Aminobenzoate <=> Diphosphate + Dihydropteroate (R03067, EC 2.5.1.15). Catalysed by dihydropteroate synthase: folP.
(11) Dihydropteroate => Dihydrofolate. ATP + Dihydropteroate + L-Glutamate <=> ADP + Orthophosphate + Dihydrofolate (R02237, EC 6.3.2.12, 6.3.2.17). Catalysed by dihydrofolate synthase / folylpolyglutamate synthase: fgs (NCTC13712_01651).
(12) Dihydrofolate <=> Tetrahydrofolate. Tetrahydrofolate + NAD+ <=> Dihydrofolate + NADH + H+ (R00936, EC 1.5.1.3). Catalysed by dihydrofolate reductase: folA (NCTC13712_01418). Alternatively: Tetrahydrofolate + NADP+ <=> Dihydrofolate + NADPH + H+ (R00939, EC 1.5.1.3). Catalysed by dihydrofolate reductase: folA.

PreQ1 biosynthesis, GTP => 7-Aminomethyl-7-deazaguanine (module M00988, complete in this genome)
(1) GTP => Formamidopyrimidine nucleoside triphosphate. Reaction R00428 (folE2), as in step 1 of module M00126.
(2) Formamidopyrimidine nucleoside triphosphate => 2,5-Diaminopyrimidine nucleoside triphosphate. Reaction R05046 (folE2), as in step 2 of module M00126.
(3) 2,5-Diaminopyrimidine nucleoside triphosphate => 2,5-Diamino-6-(5'-triphosphoryl-3',4'-trihydroxy-2'-oxopentyl)-amino-4-oxopyrimidine. Reaction R05048 (folE2), as in step 3 of module M00126.
(4) 2,5-Diamino-6-(5'-triphosphoryl-3',4'-trihydroxy-2'-oxopentyl)-amino-4-oxopyrimidine => 7,8-Dihydroneopterin 3'-triphosphate. Reaction R04639 (folE2), as in step 4 of module M00126.
(5) 7,8-Dihydroneopterin 3'-triphosphate => 6-Carboxy-5,6,7,8-tetrahydropterin. 7,8-Dihydroneopterin 3'-triphosphate + H2O <=> 6-Carboxy-5,6,7,8-tetrahydropterin + Acetaldehyde + Triphosphate (R09959, EC 4.1.2.50). Catalysed by 6-pyruvoyltetrahydropterin/6-carboxytetrahydropterin synthase: queD (NCTC13712_00676).
(6) 6-Carboxy-5,6,7,8-tetrahydropterin => 7-Carboxy-7-carbaguanine. 6-Carboxy-5,6,7,8-tetrahydropterin <=> 7-Carboxy-7-carbaguanine + Ammonia (R10002, EC 4.3.99.3). Catalysed by 7-carboxy-7-deazaguanine synthase: queE (NCTC13712_00675).
(7) 7-Carboxy-7-carbaguanine => 7-Cyano-7-carbaguanine. 2 ATP + Ammonia + 7-Carboxy-7-carbaguanine <=> 2 AMP + 2 Diphosphate + 7-Cyano-7-carbaguanine (R09978, EC 6.3.4.20). Catalysed by 7-cyano-7-deazaguanine synthase: queC (NCTC13712_00677).
(8) 7-Cyano-7-carbaguanine => 7-Aminomethyl-7-carbaguanine. 7-Aminomethyl-7-carbaguanine + 2 NADP+ <=> 7-Cyano-7-carbaguanine + 2 NADPH + 2 H+ (R07605, EC 1.7.1.13). Catalysed by 7-cyano-7-deazaguanine reductase: queF (NCTC13712_00693).

Further reactions
* GTP => 2,5-Diamino-6-(5-phospho-D-ribosylamino)pyrimidin-4(3H)-one. GTP + 4 H2O <=> Formate + 2,5-Diamino-6-(5-phospho-D-ribosylamino)pyrimidin-4(3H)-one + 2 Orthophosphate (R00425, EC 3.5.4.25). Catalysed by 3,4-dihydroxy 2-butanone 4-phosphate synthase / GTP cyclohydrolase II: ribBA (NCTC13712_01759).
* 7,8-Dihydroneopterin 3'-triphosphate => 6-Pyruvoyltetrahydropterin. 7,8-Dihydroneopterin 3'-triphosphate <=> 6-Pyruvoyltetrahydropterin + Triphosphate (R04286, EC 4.2.3.12). Catalysed by 6-pyruvoyltetrahydropterin/6-carboxytetrahydropterin synthase: queD.
* GTP => (8S)-3',8-Cyclo-7,8-dihydroguanosine 5'-triphosphate. GTP + S-Adenosyl-L-methionine + Reduced acceptor <=> (8S)-3',8-Cyclo-7,8-dihydroguanosine 5'-triphosphate + 5'-Deoxyadenosine + L-Methionine + Acceptor (R09394, EC 4.1.99.22). Catalysed by GTP 3',8-cyclase: moaA (NCTC13712_02215).
* (8S)-3',8-Cyclo-7,8-dihydroguanosine 5'-triphosphate => Precursor Z. (8S)-3',8-Cyclo-7,8-dihydroguanosine 5'-triphosphate + H2O <=> Precursor Z + Diphosphate (R11372, EC 4.6.1.17). Catalysed by cyclic pyranopterin monophosphate synthase: moaC (NCTC13712_02221).
* 7,8-Dihydroneopterin => 7,8-Dihydroxanthopterin. 7,8-Dihydroneopterin + Oxygen <=> 7,8-Dihydroxanthopterin + Formate + Glycolaldehyde (R11037, EC 1.13.11.81). Catalysed by 7,8-dihydroneopterin aldolase/epimerase/oxygenase: folB.
* 7,8-Dihydroneopterin <=> 7,8-Dihydromonapterin (R11073, EC 5.1.99.8). Catalysed by 7,8-dihydroneopterin aldolase/epimerase/oxygenase: folB.
* Dihydrofolate <=> Folate. Dihydrofolate + NAD+ <=> Folate + NADH + H+ (R02235, EC 1.5.1.3). Catalysed by dihydrofolate reductase: folA.
* Folate => Tetrahydrofolate. Tetrahydrofolate + 2 NAD+ <=> Folate + 2 NADH + 2 H+ (R00937, EC 1.5.1.3). Catalysed by dihydrofolate reductase: folA.
* Tetrahydrofolate <=> THF-L-glutamate. ATP + Tetrahydrofolate + L-Glutamate <=> ADP + Orthophosphate + THF-L-glutamate (R00942, EC 6.3.2.17). Catalysed by dihydrofolate synthase / folylpolyglutamate synthase: fgs.
* Folate => Tetrahydrofolate. Tetrahydrofolate + 2 NADP+ <=> Folate + 2 NADPH + 2 H+ (R00940, EC 1.5.1.3). Catalysed by dihydrofolate reductase: folA.
* Dihydrofolate <=> Folate. Dihydrofolate + NADP+ <=> Folate + NADPH + H+ (R02236, EC 1.5.1.3). Catalysed by dihydrofolate reductase: folA.
* 7,8-Dihydrobiopterin => Tetrahydrobiopterin. Tetrahydrobiopterin + NADP+ <=> 7,8-Dihydrobiopterin + NADPH + H+ (R11765, EC 1.5.1.3). Catalysed by dihydrofolate reductase: folA.
* Chorismate => 4-Amino-4-deoxychorismate. Chorismate + L-Glutamine <=> 4-Amino-4-deoxychorismate + L-Glutamate (R01716, EC 2.6.1.85). Catalysed by para-aminobenzoate synthetase component II: pabA_1 (NCTC13712_00678); para-aminobenzoate synthetase component I: pabB (NCTC13712_00679).
* 4-Amino-4-deoxychorismate => 4-Aminobenzoate. 4-Amino-4-deoxychorismate <=> 4-Aminobenzoate + Pyruvate (R05553, EC 4.1.3.38). Catalysed by 4-amino-4-deoxychorismate lyase: NCTC13712_00680.
* THF-polyglutamate <=> THF-polyglutamate. ATP + THF-polyglutamate(n) + L-Glutamate <=> ADP + Orthophosphate + THF-polyglutamate(n+1) (R04241, EC 6.3.2.17). Catalysed by dihydrofolate synthase / folylpolyglutamate synthase: fgs.

Modules complete in this genome
* Tetrahydrofolate biosynthesis, GTP => THF (M00126)
* Molybdenum cofactor biosynthesis, GTP => molybdenum cofactor (M00880)
* PreQ1 biosynthesis, GTP => 7-Aminomethyl-7-deazaguanine (M00988)
